Organism: Spirodela polyrhiza
Source: MapMan bin assignment (MapMan store resource 545)

Gamma-lyase (1):
spipo11g0025200

MapMan bin: Amino acid metabolism > amino acid degradation > methionine
Identifier: 4.6.9
Parent bin: Amino acid metabolism > amino acid degradation
Child terms with annotated genes: Amino acid metabolism > amino acid degradation > methionine > methionine gamma-lyase (1)
